Pathway: Phosphotransferase system (PTS) - Gracilibacillus caseinilyticus
KEGG pathway gcs02060
Organism: Gracilibacillus caseinilyticus (Prokaryotes > Bacteria > Bacilli > Gracilibacillus)
Derived from the reference map by orthology, which does not show that the pathway is active here.
Class: Environmental Information Processing > Membrane transport

## Interactions and regulation (reference wiring, genes placed by orthology)
  ptsP activates MUN88_18985 [ptsH]/MUN88_19675 [ptsH] by phosphorylation.
  MUN88_18985 [ptsH]/MUN88_19675 [ptsH] activates MUN88_06080 [crr]/MUN88_11460 [crr], nagE, MUN88_02800 [scrA], MUN88_01995 [bglF], the complex of treP + MUN88_06080 [crr]/MUN88_11460 [crr], the complex of MUN88_11380 [celB] + MUN88_11390 [celA] + MUN88_11385 [celC], the complex of MUN88_06040 [manZ] + MUN88_06035 [manY] + MUN88_06030 [manX], the complex of MUN88_06475 [ulaA] + MUN88_06460 [ulaC] + MUN88_06470 [ulaB], ptsG and MUN88_00240 [manP] by phosphorylation.
  MUN88_06080 [crr]/MUN88_11460 [crr] is linked to D-Glucose 6-phosphate (relation type not given).
  The complex of MUN88_06040 [manZ] + MUN88_06035 [manY] + MUN88_06030 [manX] is linked to D-Mannose 6-phosphate (relation type not given).
  ptsG is linked to D-Glucose 6-phosphate (relation type not given).
  nagE is linked to N-Acetyl-D-glucosamine 6-phosphate (relation type not given).
  MUN88_06080 [crr]/MUN88_11460 [crr] is linked to Maltose 6'-phosphate/D-Glucose 6-phosphate (relation type not given).
  MUN88_01995 [bglF] is linked to Arbutin 6-phosphate/Salicin 6-phosphate (relation type not given).
  MUN88_02800 [scrA] is linked to Sucrose 6-phosphate (relation type not given).
  MUN88_06080 [crr]/MUN88_11460 [crr] is linked to Arbutin 6-phosphate/Salicin 6-phosphate/6-Phospho-beta-D-glucosyl-(1,4)-D-glucose (relation type not given).
  MUN88_06080 [crr]/MUN88_11460 [crr] is linked to N-Acetylmuramic acid 6-phosphate (relation type not given).
  The complex of treP + MUN88_06080 [crr]/MUN88_11460 [crr] is linked to alpha,alpha'-Trehalose 6-phosphate (relation type not given).
  MUN88_00240 [manP] activates D-Mannose 6-phosphate by phosphorylation.
  The complex of MUN88_06475 [ulaA] + MUN88_06460 [ulaC] + MUN88_06470 [ulaB] is linked to L-Ascorbate 6-phosphate (relation type not given).
  The complex of MUN88_11380 [celB] + MUN88_11390 [celA] + MUN88_11385 [celC] is linked to N,N'-Diacetylchitobiose 6'-phosphate/6-Phospho-beta-D-glucosyl-(1,4)-D-glucose (relation type not given).
  MUN88_18985 [ptsH]/MUN88_19675 [ptsH] activates MUN88_07770 [fruA] by phosphorylation.
  D-Glucose is linked to MUN88_06080 [crr]/MUN88_11460 [crr] (relation type not given).
  D-Mannose is linked to the complex of MUN88_06040 [manZ] + MUN88_06035 [manY] + MUN88_06030 [manX] (relation type not given).
  pfkB is linked to beta-D-Fructose 1,6-bisphosphate (relation type not given).
  N-Acetyl-D-glucosamine is linked to nagE (relation type not given).
  Maltose/D-Glucose is linked to MUN88_06080 [crr]/MUN88_11460 [crr] (relation type not given).
  D-Glucose/D-Glucoside is linked to ptsG (relation type not given).
  Sucrose is linked to MUN88_02800 [scrA] (relation type not given).
  Arbutin/Salicin is linked to MUN88_01995 [bglF] (relation type not given).
  Arbutin/Salicin/Cellobiose is linked to MUN88_06080 [crr]/MUN88_11460 [crr] (relation type not given).
  alpha,alpha-Trehalose is linked to the complex of treP + MUN88_06080 [crr]/MUN88_11460 [crr] (relation type not given).
  N-Acetylmuramate is linked to MUN88_06080 [crr]/MUN88_11460 [crr] (relation type not given).
  D-Mannose activates MUN88_00240 [manP] by phosphorylation.
  Ascorbate is linked to the complex of MUN88_06475 [ulaA] + MUN88_06460 [ulaC] + MUN88_06470 [ulaB] (relation type not given).
  Cellobiose/Chitobiose is linked to the complex of MUN88_11380 [celB] + MUN88_11390 [celA] + MUN88_11385 [celC] (relation type not given).

## Genes
  pfkB (MUN88_07765): 1-phosphofructokinase [K00882; EC 2.7.1.56]
  MUN88_01995: beta-glucoside-specific PTS transporter subunit IIABC [K02757; EC 2.7.1.-]
  MUN88_11385: PTS lactose/cellobiose transporter subunit IIA [K02759; EC 2.7.1.196, 2.7.1.205]
  MUN88_11390: PTS sugar transporter subunit IIB [K02760; EC 2.7.1.196, 2.7.1.205]
  MUN88_11380: PTS sugar transporter subunit IIC [K02761]
  MUN88_07770: fructose-specific PTS transporter subunit EIIC [K02770; EC 2.7.1.202]
  MUN88_06080: PTS glucose transporter subunit IIA [K02777; EC 2.7.1.-]
  MUN88_11460: PTS glucose transporter subunit IIA [K02777; EC 2.7.1.-]
  MUN88_18985: phosphocarrier protein HPr [K02784]
  MUN88_19675: phosphocarrier protein HPr [K02784]
  MUN88_06030: mannose/fructose/sorbose PTS transporter subunit IIA [K02794; EC 2.7.1.191]
  MUN88_06035: PTS mannose\/fructose\/sorbose transporter subunit IIC [K02795]
  MUN88_06040: PTS system mannose\/fructose\/sorbose family transporter subunit IID [K02796]
  nagE (MUN88_11470): N-acetylglucosamine-specific PTS transporter subunit IIBC [K02804; EC 2.7.1.193]
  MUN88_02800: PTS transporter subunit EIIC [K02810; EC 2.7.1.211]
  treP (MUN88_00725): PTS system trehalose-specific EIIBC component [K02819; EC 2.7.1.201]
  MUN88_06460: PTS sugar transporter subunit IIA [K02821; EC 2.7.1.194]
  MUN88_06470: PTS sugar transporter subunit IIB [K02822; EC 2.7.1.194]
  MUN88_06475: PTS sugar transporter subunit IIC [K03475]
  ptsP (MUN88_19680): phosphoenolpyruvate--protein phosphotransferase [K08483; EC 2.7.3.9]
  ptsG (MUN88_05360): glucose-specific PTS transporter subunit IIBC [K20118; EC 2.7.1.199]
  MUN88_00240: PTS fructose transporter subunit IIABC [K25814; EC 2.7.1.191]
